Pathway: Sulfoquinovose metabolism - Hydrogenobacter thermophilus
KEGG pathway hth00566
Organism: Hydrogenobacter thermophilus (Prokaryotes > Bacteria > Aquificota > Hydrogenobacter)
The steps and any description are KEGG's general ones. This genome's genes are matched to them by orthology.

## Reactions
(2S)-3-Sulfolactaldehyde => (S)-3-Sulfolactate. (2S)-3-Sulfolactaldehyde + NADP+ + H2O <=> (S)-3-Sulfolactate + NADPH + H+ (R11678, EC 1.2.1.97). Catalysed by 3-sulfolactaldehyde dehydrogenase: HTH_0792.
Links (2S)-3-Sulfolactaldehyde and (S)-3-Sulfolactate. (2S)-3-Sulfolactaldehyde + NAD+ + H2O <=> (S)-3-Sulfolactate + NADH + H+ (R11677, EC 1.2.1.97). Catalysed by 3-sulfolactaldehyde dehydrogenase: HTH_0792.
(2R)-3-Sulfolactate <=> 3-Sulfopyruvate. (2R)-3-Sulfolactate + NAD+ <=> 3-Sulfopyruvate + NADH + H+ (R07136, EC 1.1.1.37). Catalysed by malate dehydrogenase: mdh (HTH_0756).
